Riboflavin/FAD biosynthesis in Granulosicoccus antarcticus IMCC3135

Genome GCF_002215215.1 (Gammaproteobacteria); 8 of 12 orthologous groups present.

- ribA, GTP cyclohydrolase II (COG0807; EC 3.5.4.25): IMCC3135_RS05365 (WP_157735779.1, 356 aa), IMCC3135_RS22670 (WP_088919663.1, 423 aa)
- ArfB, 2-amino-5-formylamino-6-ribosylaminopyrimidin-4-one 5'-monophosphate deformylase (COG1402; EC 3.5.1.102): IMCC3135_RS13175 (WP_088918041.1, 233 aa)
- RibD1, Diaminohydroxyphosphoribosylaminopyrimidine deaminase (COG0117; EC 3.5.4.26): IMCC3135_RS22660 (WP_205737672.1, 416 aa)
- RibD2, 5-amino-6-(5-phosphoribosylamino)uracil reductase (COG1985; EC 1.1.1.193): IMCC3135_RS05370 (WP_088916669.1, 334 aa), IMCC3135_RS22660 (WP_205737672.1, 416 aa)
- RibB, 3,4-dihydroxy-2-butanone 4-phosphate synthase (COG0108; EC 4.1.99.12): IMCC3135_RS22670 (WP_088919663.1, 423 aa)
- RibE, 6,7-dimethyl-8-ribityllumazine synthase (COG0054; EC 2.5.1.78): IMCC3135_RS22675 (WP_088919664.1, 154 aa)
- RibC, Riboflavin synthase (COG0307; EC 2.5.1.9): IMCC3135_RS22665 (WP_088919662.1, 220 aa)
- RibF1, FAD synthase (COG0196; EC 2.7.7.2): IMCC3135_RS01615 (WP_088915994.1, 325 aa)
Not found in this genome: gch3 (COG2429), RibCA (COG1731), RifK (COG1339), RibL (COG0615)
